Pathway: RNA polymerase - Candidatus Electrothrix laxa
KEGG pathway elax03020
Organism: Candidatus Electrothrix laxa (Prokaryotes > Bacteria > Thermodesulfobacteriota > Electrothrix)
Projected from a reference pathway through KEGG orthologs, so not all of it need apply to this organism.
Only part of this genome's gene assignments is listed here.
Class: Genetic Information Processing > Transcription

## Genes
- rpoB (KKHLCK_17360): DNA-directed RNA polymerase subunit beta [K03043; EC 2.7.7.6]
- rpoC (KKHLCK_17365): DNA-directed RNA polymerase subunit beta' [K03046; EC 2.7.7.6]
- KKHLCK_08010: DNA-directed RNA polymerase subunit omega [K03060; EC 2.7.7.6]
